MapMan bin: Protein biosynthesis > organelle machinery > mitochondrial ribosome > small ribosomal subunit proteome > component mtRPS15
Species: Tarenaya hassleriana
Database: MapMan bin assignment (PLAZA 5.0)
Identifier: 17.7.1.2.13
Parent bin: Protein biosynthesis > organelle machinery > mitochondrial ribosome > small ribosomal subunit proteome

Genes assigned to this bin (1):
- THA.LOC104812450
